Organism: Cenchrus purpureus
Source: MapMan bin assignment (PLAZA 5.0)

Genes assigned to this bin (2):
- GWHGAORA022517
- GWHGAORA062107

MapMan bin: RNA biosynthesis > RNA polymerase II-dependent transcription > transcription elongation > ELONGATOR transcription elongation complex > component ELP3
Identifier: 15.3.5.2.3
Parent bin: RNA biosynthesis > RNA polymerase II-dependent transcription > transcription elongation > ELONGATOR transcription elongation complex
